C-type lectin receptor signaling pathway - Cuculus canorus (common cuckoo)
KEGG pathway cuca04625
Organism: Cuculus canorus (common cuckoo) (Eukaryotes > Animals > Birds > other Neoaves)
Projected from a reference pathway through KEGG orthologs, so not all of it need apply to this organism.
Only part of this genome's gene assignments is listed here.
Class: Organismal Systems > Immune system

Interactions and regulation (reference wiring, genes placed by orthology)
  Key: -> activation, -| inhibition, => induced expression, =| repressed expression, --- binding, -+- dissociation, ..> indirect effect, -/- lost interaction, ... state change.
  LSP1 -> HRAS group (HRAS, KRAS, NRAS, MRAS, RRAS2) (phosphorylation, indirect effect)
  HRAS group -> RAF1
  Calcium cation -> CALM1 group (CALM1, CALM2, CALML4, 104061442 [CALM])
  CALM1 group -> PPP3CB group (PPP3CB, PPP3CC, PPP3CA, PPP3R1)
  PPP3CB group -> NFATC1/NFATC2/NFATC3 (dephosphorylation)
  NFATC1/NFATC2/NFATC3 => IL10; EGR2/EGR3; PTGS2
  D-Mannose -> 104063254 [CLEC4L_M]
  104063254 [CLEC4L_M] --- LSP1
  LSP1 --- ARHGEF12
  LSP1 -> SRC (indirect effect)
  ARHGEF12 -> HRAS group; RHOA
  RHOA -> PAK1 (indirect effect)
  PAK1 -> RAF1 (phosphorylation)
  RAF1 --- KSR1; PLK3
  SRC -> RAF1 (phosphorylation)
  CBLB -| SYK (ubiquitination)
  SYK -> PLCG2
  SYK --- PTPN11/104055615 [PTPN11]
  SYK -> MAP3K14 (phosphorylation, indirect effect)
  PLCG2 -> D-myo-Inositol 1,4,5-trisphosphate; Diacylglycerol
  D-myo-Inositol 1,4,5-trisphosphate -> ITPR1/ITPR2/ITPR3
  MAP3K14 -> CHUK (phosphorylation)
  CHUK -> NFKB2 (phosphorylation)
  SYK -> CARD9
  CARD9 --- BCL10
  PRKCD -> MAPK1
  PRKCD -> CARD9 (phosphorylation)
  MAPK1 -> Hydrogen peroxide/Hydroxyl radical (indirect effect)
  the complex of CARD9 + BCL10 -> CHUK/IKBKB; MAPK12 group (MAPK12, MAPK11, MAPK13, MAPK14); MAPK10/MAPK9/MAPK8; MAPK1
  MAPK1 -> JUN (phosphorylation)
  MAPK10/MAPK9/MAPK8 -> JUN (phosphorylation)
  MAPK12 group -> JUN (phosphorylation)
  CHUK/IKBKB phosphorylates NFKBIA
  NFKBIA -+- NFKB1
  the complex of CARD9 + BCL10 -> 104058292 [CASP8]/104058293 [CASP8]; CHUK/IKBKB; MAPK12 group; MAPK10/MAPK9/MAPK8; MAPK1
  CHUK/IKBKB phosphorylates NFKBIA
  NFKBIA -+- NFKB1
  JUN => IL12B/128852163 [IL12B]
  NFKB1 => 104057926 [IL1B]; IL6; IL12B/128852163 [IL12B]; IL10
  L-Fucose -> 104063254 [CLEC4L_M]
  LSP1 --- IKBKE; CYLD/104063946 [CYLD]
  IKBKE -> STAT1 (phosphorylation)
  IKBKE -| CYLD/104063946 [CYLD] (phosphorylation)
  MAPKAPK2 -> LSP1 (phosphorylation)
  NFKB1 => IL6; IL10; IL12B/128852163 [IL12B]
  NFKB1 => IL6; 104057926 [IL1B]
  STAT1 => IL17D
  Mycobacterial trehalose dimycolate -> 104060640 [CLEC4E]
  D-Mannose -> 104060640 [CLEC4E]
  the complex of CARD9 + BCL10 -> CHUK/IKBKB
  the complex of CARD9 + BCL10 -> PIK3CA group (PIK3CA, PIK3CD, PIK3CB, PIK3R3, PIK3R2, PIK3R1) (indirect effect)
  PIK3CA group -> AKT2/AKT3/AKT1 (indirect effect)
  AKT2/AKT3/AKT1 -> MDM2 (phosphorylation)
  CHUK/IKBKB phosphorylates NFKBIA
  NFKBIA -+- NFKB1
  MDM2 --- IRF1
  NFKB1 => IL10
  NFKB1 =| IL6; IL12B/128852163 [IL12B]
  the complex of MDM2 + IRF1 =| IL12B/128852163 [IL12B]
  the complex of CARD9 + BCL10 -> CHUK/IKBKB
  NFKB1 => IL6; IL12B/128852163 [IL12B]; 104057926 [IL1B]
  NFATC1/NFATC2/NFATC3 => IL17D

Genes
  PIK3CA (104057852): phosphatidylinositol 4,5-bisphosphate 3-kinase catalytic subunit alpha isoform [K00922; EC 2.7.1.153]
  PIK3CD (104060589): phosphatidylinositol 4,5-bisphosphate 3-kinase catalytic subunit delta isoform isoform X1 [K00922; EC 2.7.1.153]
  PIK3CB (104066358): phosphatidylinositol 4,5-bisphosphate 3-kinase catalytic subunit beta isoform [K00922; EC 2.7.1.153]
  104060329: caspase-1 isoform X2 [K01370; EC 3.4.22.36]
  CALM1 (104059610): calmodulin [K02183]
  104061442: calmodulin, striated muscle [K02183]
  CALM2 (104062215): calmodulin [K02183]
  CALML4 (104065198): LOW QUALITY PROTEIN: calmodulin-like protein 4 [K02183]
  NFKB1 (104068729): nuclear factor NF-kappa-B p105 subunit isoform X1 [K02580]
  PIK3R3 (104060172): phosphoinositide-3-kinase regulatory subunit alpha/beta/delta [K02649]
  PIK3R2 (104060960): phosphoinositide-3-kinase regulatory subunit alpha/beta/delta [K02649]
  PIK3R1 (104064011): phosphoinositide-3-kinase regulatory subunit alpha/beta/delta [K02649]
  HRAS (104068924): GTPase HRas [K02833]
  PPP3CB (104067913): serine/threonine-protein phosphatase 2B catalytic subunit beta isoform isoform X1 [K04348; EC 3.1.3.16]
  PPP3CC (104068543): serine/threonine-protein phosphatase 2B catalytic subunit gamma isoform isoform X1 [K04348; EC 3.1.3.16]
  PPP3CA (104068737): protein phosphatase 3 catalytic subunit alpha isoform X1 [K04348; EC 3.1.3.16]
  RAF1 (104064618): RAF proto-oncogene serine/threonine-protein kinase isoform X1 [K04366; EC 2.7.11.1]
  MAPK1 (104064060): mitogen-activated protein kinase 1 [K04371; EC 2.7.11.24]
  104058292: caspase-8 [K04398; EC 3.4.22.61]
  104058293: caspase-8-like isoform X1 [K04398; EC 3.4.22.61]
  PAK1 (104064137): serine/threonine-protein kinase PAK 1 [K04409; EC 2.7.11.1]
  MAPK10 (104058532): mitogen-activated protein kinase 10 isoform X2 [K04440; EC 2.7.11.24]
  MAPK9 (104059310): mitogen-activated protein kinase 9 isoform X1 [K04440; EC 2.7.11.24]
  MAPK8 (104067885): mitogen-activated protein kinase 8 isoform X1 [K04440; EC 2.7.11.24]
  MAPK12 (104055295): mitogen-activated protein kinase 12 isoform X1 [K04441; EC 2.7.11.24]
  MAPK11 (104055296): mitogen-activated protein kinase 11 isoform X1 [K04441; EC 2.7.11.24]
  MAPK13 (104065107): mitogen-activated protein kinase 13 isoform X2 [K04441; EC 2.7.11.24]
  MAPK14 (104065110): mitogen-activated protein kinase 14 isoform X1 [K04441; EC 2.7.11.24]
  MAPKAPK2 (104061882): MAP kinase-activated protein kinase 2 isoform X1 [K04443; EC 2.7.11.1]
  NFATC1 (104055770): nuclear factor of activated T-cells, cytoplasmic 1 isoform X1 [K04446]
  JUN (104066542): transcription factor Jun [K04448]
  AKT2 (104057828): RAC-beta serine/threonine-protein kinase [K04456; EC 2.7.11.1]
  AKT3 (104058178): RAC-gamma serine/threonine-protein kinase isoform X1 [K04456; EC 2.7.11.1]
  AKT1 (104062320): RAC-alpha serine/threonine-protein kinase [K04456; EC 2.7.11.1]
  MAP3K14 (104064883): mitogen-activated protein kinase kinase kinase 14 [K04466; EC 2.7.11.25]
  CHUK (104060058): inhibitor of nuclear factor kappa-B kinase subunit alpha [K04467; EC 2.7.11.10]
  NFKB2 (104067980): nuclear factor NF-kappa-B p100 subunit isoform X1 [K04469]
  RHOA (104066713): transforming protein RhoA [K04513]
  104057926: interleukin 1 beta [K04519]
  NFKBIA (104061683): NF-kappa-B inhibitor alpha [K04734]
  ITPR1 (104063584): inositol 1,4,5-trisphosphate receptor type 1 isoform X1 [K04958]
  ITPR2 (104067151): inositol 1,4,5-trisphosphate receptor type 2 [K04959]
  ITPR3 (104067088): inositol 1,4,5-trisphosphate receptor type 3 [K04960]
  IL6 (104068044): interleukin-6 [K05405]
  IL12B (104062908): interleukin-12 subunit beta isoform X2 [K05425]
  128852163: interleukin 12B [K05425]
  IL10 (104061860): interleukin-10 [K05443]
  IL17D (104055320): interleukin-17D [K05492]
  SRC (104057050): proto-oncogene tyrosine-protein kinase Src isoform X1 [K05704; EC 2.7.10.2]
  SYK (104064066): tyrosine-protein kinase SYK isoform X1 [K05855; EC 2.7.10.2]
  PLCG2 (104059381): 1-phosphatidylinositol 4,5-bisphosphate phosphodiesterase gamma-2 [K05859; EC 3.1.4.11]
  PRKCD (104066690): protein kinase C delta type isoform X1 [K06068; EC 2.7.11.13]
  PPP3R1 (104055395): serine/threonine-protein phosphatase 2B regulatory subunit [K06268]
  104063254: hepatic lectin-like [K06563]
  MDM2 (104061323): E3 ubiquitin-protein ligase Mdm2 isoform X1 [K06643; EC 2.3.2.27]
  IKBKB (104068591): inhibitor of nuclear factor kappa-B kinase subunit beta [K07209; EC 2.7.11.10]
  IKBKE (104061863): inhibitor of nuclear factor kappa-B kinase subunit epsilon [K07211; EC 2.7.11.10]
  104055615: tyrosine-protein phosphatase non-receptor type 11 [K07293; EC 3.1.3.48]
  PTPN11 (104058901): tyrosine-protein phosphatase non-receptor type 11 [K07293; EC 3.1.3.48]
  BCL10 (104055217): B-cell CLL/lymphoma 10 [K07368]
  ARHGEF12 (104067175): Rho guanine nucleotide exchange factor 12 [K07532]
  KRAS (104067113): GTPase KRas isoform X1 [K07827]
  NRAS (104067100): GTPase NRas [K07828]
  RRAS2 (104068950): ras-related protein R-Ras2 [K07830]
  MRAS (104067700): ras-related protein M-Ras [K07831]
  104063946: ubiquitin carboxyl-terminal hydrolase CYLD [K08601; EC 3.4.19.12]
  CYLD (104068346): ubiquitin carboxyl-terminal hydrolase CYLD isoform X1 [K08601; EC 3.4.19.12]
  PLK3 (104057574): serine/threonine-protein kinase PLK3 [K08862; EC 2.7.11.21]
  IRF1 (104060538): interferon regulatory factor 1 isoform X1 [K09444]
  104060640: C-type lectin domain family 4 member E [K10059]
  STAT1 (104058327): signal transducer and activator of transcription 1-alpha/beta isoform X1 [K11220]
  PTGS2 (104063275): prostaglandin G/H synthase 2 [K11987; EC 1.14.99.1]
  EGR2 (128852734): E3 SUMO-protein ligase EGR2 [K12496]
  EGR3 (104068595): early growth response protein 3 isoform X1 [K12497]
  CARD9 (104066842): caspase recruitment domain-containing protein 9 [K12794]
  LSP1 (104068906): lymphocyte-specific protein 1 [K14957]
  KSR1 (104065009): kinase suppressor of Ras 1 [K14958]
  NFATC2 (104057397): nuclear factor of activated T-cells, cytoplasmic 2 isoform X1 [K17332]
  NFATC3 (104056819): nuclear factor of activated T-cells, cytoplasmic 3 isoform X1 [K17333]
  CBLB (104056174): E3 ubiquitin-protein ligase CBL-B isoform X1 [K22517; EC 2.3.2.27]
